Pathway: Inositol phosphate metabolism - Imperialibacter roseus
KEGG pathway iro00562
Organism: Imperialibacter roseus (Prokaryotes > Bacteria > Bacteroidota > Imperialibacter)
Derived from the reference map by orthology, which does not show that the pathway is active here.
Only part of this genome's gene assignments is listed here.
Class: Metabolism > Carbohydrate metabolism

Reactions:
  1D-myo-Inositol 3-phosphate => myo-Inositol. 1D-myo-Inositol 3-phosphate + H2O <=> myo-Inositol + Orthophosphate (R01187, EC 3.1.3.25). Catalysed by myo-inositol-1(or 4)-monophosphatase: RT717_22615.
  Inositol 1-phosphate => myo-Inositol. Inositol 1-phosphate + H2O <=> myo-Inositol + Orthophosphate (R01185, EC 3.1.3.25). Catalysed by myo-inositol-1(or 4)-monophosphatase: RT717_22615.
  Glycerone phosphate => D-Glyceraldehyde 3-phosphate. D-Glyceraldehyde 3-phosphate <=> Glycerone phosphate (R01015, EC 5.3.1.1). Catalysed by triosephosphate isomerase (TIM): tpiA (RT717_25010).
  myo-Inositol 4-phosphate => myo-Inositol. myo-Inositol 4-phosphate + H2O <=> myo-Inositol + Orthophosphate (R01186, EC 3.1.3.25). Catalysed by myo-inositol-1(or 4)-monophosphatase: RT717_22615.
